Pyruvate metabolism - Halomicronema hongdechloris
KEGG pathway hhg00620
Organism: Halomicronema hongdechloris (Prokaryotes > Bacteria > Cyanobacteriota > Halomicronema)
Projected from a reference pathway through KEGG orthologs, so not all of it need apply to this organism.
Only part of this genome's gene assignments is listed here.
Class: Metabolism > Carbohydrate metabolism

[CAM (Crassulacean acid metabolism), dark (module M00168, complete in this genome)]
Step 1: Phosphoenolpyruvate + CO2 => Oxaloacetate. Orthophosphate + Oxaloacetate <=> H2O + Phosphoenolpyruvate + CO2 (R00345, EC 4.1.1.31). Catalysed by phosphoenolpyruvate carboxylase: ppc (XM38_003520).
Step 2: Oxaloacetate <=> (S)-Malate. (S)-Malate + NAD+ <=> Oxaloacetate + NADH + H+ (R00342, EC 1.1.1.37). Catalysed by malate dehydrogenase: ldh2 (XM38_005140), mdh (XM38_008870).

[Further reactions]
* Pyruvate + Thiamin diphosphate => 2-(alpha-Hydroxyethyl)thiamine diphosphate. Pyruvate + Thiamin diphosphate <=> 2-(alpha-Hydroxyethyl)thiamine diphosphate + CO2 (R00014, EC 1.2.4.1). Catalysed by pyruvate dehydrogenase E1 component subunit alpha: pdhA (XM38_033500).
* 2-(alpha-Hydroxyethyl)thiamine diphosphate + Enzyme N6-(lipoyl)lysine <=> [Dihydrolipoyllysine-residue acetyltransferase] S-acetyldihydrolipoyllysine + Thiamin diphosphate (R03270, EC 1.2.4.1). Catalysed by pyruvate dehydrogenase E1 component subunit alpha: pdhA.
* [Dihydrolipoyllysine-residue acetyltransferase] S-acetyldihydrolipoyllysine <=> Acetyl-CoA + Enzyme N6-(dihydrolipoyl)lysine. Acetyl-CoA + Enzyme N6-(dihydrolipoyl)lysine <=> CoA + [Dihydrolipoyllysine-residue acetyltransferase] S-acetyldihydrolipoyllysine (R02569, EC 2.3.1.12). Catalysed by pyruvate dehydrogenase E2 component (dihydrolipoyllysine-residue acetyltransferase): pdhC (XM38_005460).
* Enzyme N6-(dihydrolipoyl)lysine <=> Enzyme N6-(lipoyl)lysine. Enzyme N6-(dihydrolipoyl)lysine + NAD+ <=> Enzyme N6-(lipoyl)lysine + NADH + H+ (R07618, EC 1.8.1.4). Catalysed by dihydrolipoyl dehydrogenase: XM38_047700.
* Acetyl phosphate <=> Acetate. ATP + Acetate <=> ADP + Acetyl phosphate (R00315, EC 2.7.2.1). Catalysed by acetate kinase: ackA (XM38_020650).
* Pyruvate <=> Phosphoenolpyruvate. ATP + Pyruvate + H2O <=> AMP + Phosphoenolpyruvate + Orthophosphate (R00199, EC 2.7.9.2). Catalysed by pyruvate, water dikinase: ppsA_1 (XM38_008900), ppsA_3 (XM38_040150), ppsA_4 (XM38_042660), ppsA_5 (XM38_052140).
* Phosphoenolpyruvate => Pyruvate. ATP + Pyruvate <=> ADP + Phosphoenolpyruvate (R00200, EC 2.7.1.40). Catalysed by pyruvate kinase: pyk1 (XM38_010550), ppsA_2 (XM38_030260).
* Acetyl phosphate => Acetate. Acetyl phosphate + H2O <=> Acetate + Orthophosphate (R00317, EC 3.6.1.7). Catalysed by acylphosphatase: acyP (XM38_050540).
* Acetyl-CoA + Formate <=> Pyruvate. Acetyl-CoA + Formate <=> CoA + Pyruvate (R00212, EC 2.3.1.54). Catalysed by formate C-acetyltransferase: pflB (XM38_035330).
* Acetate <=> Acetyl adenylate. ATP + Acetate <=> Diphosphate + Acetyl adenylate (R00316, EC 6.2.1.1). Catalysed by acetyl-CoA synthetase: apnA (XM38_036460).
* Acetyl adenylate <=> Acetyl-CoA. Acetyl adenylate + CoA <=> AMP + Acetyl-CoA (R00236, EC 6.2.1.1). Catalysed by acetyl-CoA synthetase: apnA.
* Acetyl-CoA => Malonyl-CoA. ATP + Acetyl-CoA + HCO3- <=> ADP + Orthophosphate + Malonyl-CoA (R00742, EC 6.4.1.2). Catalysed by acetyl-CoA carboxylase, biotin carboxylase subunit: accC (XM38_025920); acetyl-CoA carboxylase carboxyl transferase subunit alpha: accA (XM38_050360); acetyl-CoA carboxylase carboxyl transferase subunit beta: accD (XM38_010300); acetyl-CoA carboxylase biotin carboxyl carrier protein: accB (XM38_000720).
* Acetyl-CoA => alpha-Isopropylmalate. alpha-Isopropylmalate + CoA <=> Acetyl-CoA + 3-Methyl-2-oxobutanoic acid + H2O (R01213, EC 2.3.3.13). Catalysed by 2-isopropylmalate synthase: leuA_1 (XM38_030290), leuA_2 (XM38_033130), cimA (XM38_049640).
* (R)-Lactate <=> Pyruvate. (R)-Lactate + NAD+ <=> Pyruvate + NADH + H+ (R00704, EC 1.1.1.28). Catalysed by D-lactate dehydrogenase: ldhA (XM38_014490).
* Phosphoenolpyruvate => Pyruvate. Nucleoside triphosphate + Pyruvate <=> NDP + Phosphoenolpyruvate (R02320, EC 2.7.1.40). Catalysed by pyruvate kinase: pyk1, ppsA_2.
* Acetaldehyde <=> Acetyl-CoA. Acetaldehyde + CoA + NAD+ <=> Acetyl-CoA + NADH + H+ (R00228, EC 1.2.1.10). Catalysed by acetaldehyde dehydrogenase / alcohol dehydrogenase: adhE (XM38_008890).
* Ethanol <=> Acetaldehyde. Ethanol + NAD+ <=> Acetaldehyde + NADH + H+ (R00754, EC 1.1.1.1). Catalysed by acetaldehyde dehydrogenase / alcohol dehydrogenase: adhE.
* (R)-S-Lactoylglutathione => (R)-Lactate. (R)-S-Lactoylglutathione + H2O <=> Glutathione + (R)-Lactate (R01736, EC 3.1.2.6). Catalysed by hydroxyacylglutathione hydrolase: gloB_2 (XM38_042290).
* (R)-S-Lactoylglutathione <=> Methylglyoxal. (R)-S-Lactoylglutathione <=> Glutathione + Methylglyoxal (R02530, EC 4.4.1.5). Catalysed by lactoylglutathione lyase: gloA (XM38_039200).

[Modules complete in this genome]
* CAM (Crassulacean acid metabolism), dark (M00168)
